A KEGG organism pathway
Organism: Streptomyces calvus (Prokaryotes > Bacteria > Actinomycetota > Streptomyces)
The steps and any description are KEGG's general ones. This genome's genes are matched to them by orthology.

[Reactions]
* Dolichyl phosphate D-mannose + [Protein]-L-serine => (Man)1 (Ser/Thr)1. Dolichyl phosphate D-mannose + [Protein]-L-serine <=> Dolichyl phosphate + G13027 (R07620, EC 2.4.1.109). Catalysed by dolichyl-phosphate-mannose-protein mannosyltransferase: CD934_19600.

This pathway is Mannose type O-glycan biosynthesis - Streptomyces calvus.
KEGG pathway sast00515
Class: Metabolism > Glycan biosynthesis and metabolism
